Citrate cycle (TCA cycle) - Legionella spiritensis
KEGG pathway lss00020
Organism: Legionella spiritensis (Prokaryotes > Bacteria > other Gammaproteobacteria > Legionella)
Genes are placed on KEGG's reference pathway by orthology. The organism may not use every step.
Class: Metabolism > Carbohydrate metabolism

[Citrate cycle (TCA cycle, Krebs cycle) (module M00009, complete in this genome)]
1) Acetyl-CoA + Oxaloacetate <=> Citrate. Citrate + CoA <=> Acetyl-CoA + H2O + Oxaloacetate (R00351, EC 2.3.3.1). Catalysed by citrate synthase: gltA_1 (NCTC12082_00411).
2) Citrate <=> Isocitrate. Citrate <=> cis-Aconitate + H2O (R01325, EC 4.2.1.3). Catalysed by aconitate hydratase: hacA (NCTC12082_02478), acnA (NCTC12082_00820). Then: Isocitrate <=> cis-Aconitate + H2O (R01900, EC 4.2.1.3). Catalysed by aconitate hydratase: hacA, acnA. Alternatively: Citrate <=> Isocitrate (R01324, EC 4.2.1.3). Catalysed by aconitate hydratase: hacA, acnA.
3) Isocitrate => 2-Oxoglutarate. Isocitrate + NADP+ <=> Oxalosuccinate + NADPH + H+ (R01899, EC 1.1.1.42). Catalysed by isocitrate dehydrogenase: icd_1 (NCTC12082_00763). Then: Oxalosuccinate <=> 2-Oxoglutarate + CO2 (R00268, EC 1.1.1.42). Catalysed by isocitrate dehydrogenase: icd_1. Alternatively: Isocitrate + NADP+ <=> 2-Oxoglutarate + CO2 + NADPH + H+ (R00267, EC 1.1.1.42). Catalysed by isocitrate dehydrogenase: icd_1.
4) 2-Oxoglutarate + Enzyme N6-(lipoyl)lysine => [Dihydrolipoyllysine-residue succinyltransferase] S-succinyldihydrolipoyllysine. 2-Oxoglutarate + Thiamin diphosphate <=> 3-Carboxy-1-hydroxypropyl-ThPP + CO2 (R00621, EC 1.2.4.2). Catalysed by 2-oxoglutarate dehydrogenase E1 component: sucA (NCTC12082_01797). Then: 3-Carboxy-1-hydroxypropyl-ThPP + Enzyme N6-(lipoyl)lysine <=> [Dihydrolipoyllysine-residue succinyltransferase] S-succinyldihydrolipoyllysine + Thiamin diphosphate (R03316, EC 1.2.4.2). Catalysed by 2-oxoglutarate dehydrogenase E1 component: sucA. Alternatively: 2-Oxoglutarate + Enzyme N6-(lipoyl)lysine <=> [Dihydrolipoyllysine-residue succinyltransferase] S-succinyldihydrolipoyllysine + CO2 (R01700, EC 1.2.4.2). Catalysed by 2-oxoglutarate dehydrogenase E1 component: sucA.
5) [Dihydrolipoyllysine-residue succinyltransferase] S-succinyldihydrolipoyllysine <=> Succinyl-CoA + Enzyme N6-(dihydrolipoyl)lysine. Succinyl-CoA + Enzyme N6-(dihydrolipoyl)lysine <=> CoA + [Dihydrolipoyllysine-residue succinyltransferase] S-succinyldihydrolipoyllysine (R02570, EC 2.3.1.61). Catalysed by 2-oxoglutarate dehydrogenase E2 component (dihydrolipoamide succinyltransferase): sucB_1 (NCTC12082_01796).
6) Enzyme N6-(dihydrolipoyl)lysine <=> Enzyme N6-(lipoyl)lysine. Enzyme N6-(dihydrolipoyl)lysine + NAD+ <=> Enzyme N6-(lipoyl)lysine + NADH + H+ (R07618, EC 1.8.1.4). Catalysed by dihydrolipoyl dehydrogenase: lpdA (NCTC12082_00734).
  Alternative to steps 4-5: 2-Oxoglutarate <=> Succinyl-CoA. 2 Reduced ferredoxin + Succinyl-CoA + CO2 + 2 H+ <=> 2 Oxidized ferredoxin + 2-Oxoglutarate + CoA (R01197, EC 1.2.7.11, 1.2.7.3). Catalysed by 2-oxoglutarate/2-oxoacid ferredoxin oxidoreductase subunit alpha: porA (NCTC12082_00928); 2-oxoglutarate/2-oxoacid ferredoxin oxidoreductase subunit beta: NCTC12082_00927.
7) Succinyl-CoA <=> Succinate. ATP + Succinate + CoA <=> ADP + Orthophosphate + Succinyl-CoA (R00405, EC 6.2.1.5). Catalysed by succinyl-CoA synthetase alpha subunit: sucD (NCTC12082_01794); succinyl-CoA synthetase beta subunit: sucC (NCTC12082_01795).
8) Succinate <=> Fumarate. Quinone + Succinate <=> Hydroquinone + Fumarate (R02164, EC 1.3.5.1). Catalysed by succinate dehydrogenase flavoprotein subunit: sdhA (NCTC12082_01799); succinate dehydrogenase iron-sulfur subunit: sdhB (NCTC12082_01798); succinate dehydrogenase cytochrome b subunit: sdhC (NCTC12082_01801); succinate dehydrogenase membrane anchor subunit: sdhD (NCTC12082_01800).
9) Fumarate <=> (S)-Malate. (S)-Malate <=> Fumarate + H2O (R01082, EC 4.2.1.2). Catalysed by fumarate hydratase, class II: fumC (NCTC12082_01988).
10) (S)-Malate <=> Oxaloacetate. (S)-Malate + NAD+ <=> Oxaloacetate + NADH + H+ (R00342, EC 1.1.1.37). Catalysed by malate dehydrogenase: mdh (NCTC12082_02637).

[Pyruvate oxidation, pyruvate => acetyl-CoA (module M00307, complete in this genome)]
1) Pyruvate + Thiamin diphosphate => 2-(alpha-Hydroxyethyl)thiamine diphosphate. Pyruvate + Thiamin diphosphate <=> 2-(alpha-Hydroxyethyl)thiamine diphosphate + CO2 (R00014, EC 1.2.4.1). Catalysed by pyruvate dehydrogenase E1 component: aceE (NCTC12082_00736).
2) 2-(alpha-Hydroxyethyl)thiamine diphosphate + Enzyme N6-(lipoyl)lysine <=> [Dihydrolipoyllysine-residue acetyltransferase] S-acetyldihydrolipoyllysine + Thiamin diphosphate (R03270, EC 1.2.4.1). Catalysed by pyruvate dehydrogenase E1 component: aceE.
3) [Dihydrolipoyllysine-residue acetyltransferase] S-acetyldihydrolipoyllysine <=> Acetyl-CoA + Enzyme N6-(dihydrolipoyl)lysine. Acetyl-CoA + Enzyme N6-(dihydrolipoyl)lysine <=> CoA + [Dihydrolipoyllysine-residue acetyltransferase] S-acetyldihydrolipoyllysine (R02569, EC 2.3.1.12). Catalysed by pyruvate dehydrogenase E2 component (dihydrolipoyllysine-residue acetyltransferase): aceF (NCTC12082_00735).
  Alternative to steps 1-3: Pyruvate => Acetyl-CoA. Pyruvate + CoA + NAD+ <=> Acetyl-CoA + CO2 + NADH + H+ (R00209, EC 1.2.1.104). Catalysed by pyruvate dehydrogenase E1 component: aceE; dihydrolipoyl dehydrogenase: lpdA; pyruvate dehydrogenase E2 component (dihydrolipoyllysine-residue acetyltransferase): aceF. Alternatively: 2 Reduced ferredoxin + Acetyl-CoA + CO2 + 2 H+ <=> 2 Oxidized ferredoxin + Pyruvate + CoA (R01196, EC 1.2.7.11). Catalysed by 2-oxoglutarate/2-oxoacid ferredoxin oxidoreductase subunit alpha: porA; 2-oxoglutarate/2-oxoacid ferredoxin oxidoreductase subunit beta: NCTC12082_00927.
4) Enzyme N6-(dihydrolipoyl)lysine <=> Enzyme N6-(lipoyl)lysine. Reaction R07618 (lpdA), as in step 6 of module M00009.

[Further reactions]
  Pyruvate => Oxaloacetate. ATP + Pyruvate + HCO3- <=> ADP + Orthophosphate + Oxaloacetate (R00344, EC 6.4.1.1). Catalysed by pyruvate carboxylase subunit A: accC_1 (NCTC12082_01813); pyruvate carboxylase subunit B: cfiA (NCTC12082_02647).

[Modules complete in this genome]
  Citrate cycle, first carbon oxidation, oxaloacetate => 2-oxoglutarate (M00010)
  Citrate cycle, second carbon oxidation, 2-oxoglutarate => oxaloacetate (M00011)
  Citrate cycle (TCA cycle, Krebs cycle) (M00009)
  Pyruvate oxidation, pyruvate => acetyl-CoA (M00307)
  Methylcitrate cycle (M00982)
